Organism: Xiphorhynchus elegans. Proteins placed by automatic annotation (unreviewed entries).

Sub-pathway: AMP from adenosine
Step 1 of 1: adenosine kinase (EC 2.7.1.20). Genes: Adk (XIPELE_R04124, A0A7L3P661)
  adenosine + ATP = AMP + ADP + H(+) [RHEA:20824]

Pathway: AMP biosynthesis via salvage pathway (purine metabolism) in Xiphorhynchus elegans.
